Organism: Beta vulgaris
Source: MapMan bin assignment (PLAZA 5.0)

Genes assigned to this bin (1):
- EL10Ac2g02589

MapMan bin: Cell cycle organisation > mitosis and meiosis > meiotic recombination > DNA strand exchange > RPA presynaptic filament assembly factor complex > component RPA3
Identifier: 13.3.5.4.4.3
Parent bin: Cell cycle organisation > mitosis and meiosis > meiotic recombination > DNA strand exchange > RPA presynaptic filament assembly factor complex
